Folate metabolism in Lactobacillus casei ERR2221291
Subsystem of AGORA2 Lactobacillus casei ERR2221291, a genome-scale metabolic model of Lactobacillus casei ERR2221291, version 2.01. It holds 13 reactions and 6 genes.
Reactions are grouped by the subsystem they have in other AGORA2 strains.

1. alkaline phosphatase (Dihydroneopterin), EC 3.1.3.1
   7,8-dihydroneopterin 3-triphosphate(4-) + 3 H2O => Dihydroneopterin + 2 H+ + 3 phosphate  (cytoplasm)
   MetaNetX MNXR603

2. dihydroneopterin aldolase, EC 4.1.2.25
   Dihydroneopterin => 2-Amino-4-hydroxy-6-hydroxymethyl-7,8-dihydropteridine + glycolaldehyde  (cytoplasm)
   MetaNetX MNXR1567

3. dihydropteroate synthase, EC 2.5.1.15
   2-Amino-4-hydroxy-6-hydroxymethyl-7,8-dihydropteridine + 4-Aminobenzoate => Dihydropteroate + H2O  (cytoplasm)
   MetaNetX MNXR1587

4. dihydrofolate synthase, EC 6.3.2.12
   ATP + Dihydropteroate + L-glutamate => ADP + 7,8-Dihydrofolate + H+ + phosphate  (cytoplasm)
   Genes: ERR2221291.contigs.RAST.CDS.2840 and ERR2221291.contigs.RAST.CDS.2840
   MetaNetX MNXR32670

5. dihydrofolate reductase, EC 1.5.1.3
   7,8-Dihydrofolate + NADP+ <=> Folate + NADPH  (cytoplasm)
   Genes: ERR2221291.contigs.RAST.CDS.2708
   MetaNetX MNXR2269

6. Dihydrofolate Reductase, EC 1.5.1.3
   7,8-Dihydrofolate + H+ + NADPH <=> NADP+ + 5,6,7,8-Tetrahydrofolate  (cytoplasm)
   Genes: ERR2221291.contigs.RAST.CDS.2708
   Rhea 15012; KEGG R00939; MetaNetX MNXR97401

7. TetrahydrofolateL-glutamate gamma-ligase (ADP-forming), EC 6.3.2.17
   ATP + L-glutamate + 5,6,7,8-Tetrahydrofolate => ADP + H+ + phosphate + Tetrahydrofolyl-[Glu](2)  (cytoplasm)
   Genes: ERR2221291.contigs.RAST.CDS.2840 and ERR2221291.contigs.RAST.CDS.2840
   MetaNetX MNXR82872

8. Formate-Tetrahydrofolate Ligase, EC 6.3.2.17
   ATP + Formate + 5,6,7,8-Tetrahydrofolate => 10-Formyltetrahydrofolate + ADP + phosphate  (cytoplasm)
   Genes: ERR2221291.contigs.RAST.CDS.2634
   MetaNetX MNXR2319

9. Folylpolyglutamate Synthetase (10Fthf), EC 6.3.2.17
   10-Formyltetrahydrofolate + ATP + 4 L-glutamate => 10-formyltetrahydrofolate-[Glu](5) + ADP + 3 H2O + H+ + phosphate  (cytoplasm)
   Genes: ERR2221291.contigs.RAST.CDS.2840 and ERR2221291.contigs.RAST.CDS.2840
   MetaNetX MNXR81305

10. Methenyltetrahydrofolate Cyclohydrolase, EC 3.5.4.9
   H2O + 5,10-Methenyltetrahydrofolate <=> 10-Formyltetrahydrofolate + H+  (cytoplasm)
   Genes: ERR2221291.contigs.RAST.CDS.2634 or (ERR2221291.contigs.RAST.CDS.2461 and ERR2221291.contigs.RAST.CDS.2461)
   Rhea 23703; KEGG R01655; MetaNetX MNXR101748

11. 5-Formethyltetrahydrofolate Cyclo-Ligase, EC 6.3.3.2
   5-formyltetrahydrofolate(2-) + ATP => ADP + 5,10-Methenyltetrahydrofolate + phosphate  (cytoplasm)
   Genes: ERR2221291.contigs.RAST.CDS.1501
   Rhea 10491; KEGG R02301; MetaNetX MNXR99668

12. Methylenetetrahydrofolate Dehydrogenase (NADP), EC 1.5.1.5
   5,10-Methylenetetrahydrofolate + NADP+ <=> 5,10-Methenyltetrahydrofolate + NADPH  (cytoplasm)
   Genes: ERR2221291.contigs.RAST.CDS.2461 and ERR2221291.contigs.RAST.CDS.2461
   Rhea 22815; KEGG R01220; MetaNetX MNXR101749

13. methylenetetrahydrofolate reductase NADPH2, EC 1.5.1.20
   5-Methyltetrahydrofolate + NADP+ <=> 2 H+ + 5,10-Methylenetetrahydrofolate + NADPH  (cytoplasm)
   Genes: ERR2221291.contigs.RAST.CDS.740
   MetaNetX MNXR3645

Genes: ERR2221291.contigs.RAST.CDS.2708, ERR2221291.contigs.RAST.CDS.2840, ERR2221291.contigs.RAST.CDS.1501, ERR2221291.contigs.RAST.CDS.2634, ERR2221291.contigs.RAST.CDS.740, ERR2221291.contigs.RAST.CDS.2461